# Sphingolipid metabolism - Burkholderia arboris
KEGG pathway bari00600
Organism: Burkholderia arboris (Prokaryotes > Bacteria > Betaproteobacteria > Burkholderia)
The steps and any description are KEGG's general ones. This genome's genes are matched to them by orthology.
Class: Metabolism > Lipid metabolism

Reactions:
  Digalactosylceramide => Galactosylceramide. Digalactosylceramide + H2O <=> Galactosylceramide + D-Galactose (R04019, EC 3.2.1.22). Catalysed by alpha-galactosidase: NLX30_38025, NLX30_38180.
  Sulfatide => Galactosylceramide. Sulfatide + H2O <=> Galactosylceramide + Sulfate (R04856, EC 3.1.6.1). Catalysed by arylsulfatase: NLX30_20020.
  Gangliotriaosylceramide-II3 sulfate => Lactosylceramide sulfate. Gangliotriaosylceramide-II3 sulfate + H2O <=> Lactosylceramide sulfate + N-Acetyl-D-galactosamine (R12963, EC 3.2.1.52). Catalysed by hexosaminidase: NLX30_16305.
  Globoside => alpha-D-Galactosyl-(1->4)-beta-D-galactosyl-(1->4)-beta-D-glucosyl-(1<->1)-ceramide. alpha-D-Galactosyl-(1->4)-beta-D-galactosyl-(1->4)-beta-D-glucosyl-(1<->1)-ceramide + N-Acetyl-D-galactosamine <=> Globoside + H2O (R04184, EC 3.2.1.52). Catalysed by hexosaminidase: NLX30_16305.
  alpha-D-Galactosyl-(1->4)-beta-D-galactosyl-(1->4)-beta-D-glucosyl-(1<->1)-ceramide => Lactosylceramide. alpha-D-Galactosyl-(1->4)-beta-D-galactosyl-(1->4)-beta-D-glucosyl-(1<->1)-ceramide + H2O <=> D-Galactose + Lactosylceramide (R03618, EC 3.2.1.22). Catalysed by alpha-galactosidase: NLX30_38025, NLX30_38180.
  N-Acetyl-D-galactosaminyl-(N-acetylneuraminyl)-D-galactosyl-D-glucosylceramide => GM3. N-Acetyl-D-galactosaminyl-(N-acetylneuraminyl)-D-galactosyl-D-glucosylceramide + H2O <=> GM3 + N-Acetyl-D-galactosamine (R04586, EC 3.2.1.52). Catalysed by hexosaminidase: NLX30_16305.
  GA2 => Lactosylceramide. GA2 + H2O <=> Lactosylceramide + N-Acetyl-D-galactosamine (R03492, EC 3.2.1.52). Catalysed by hexosaminidase: NLX30_16305.
